Organism: Beta vulgaris subsp. vulgaris
Source: MapMan bin assignment (MapMan store resource 534)

Genes assigned to this bin (1):
- bv1_012870_icuy

MapMan bin: External stimuli response > virus > virus infection > susceptibility factor (EXA1)
Identifier: 26.11.3.1
Parent bin: External stimuli response > virus > virus infection
